A KEGG organism pathway
Organism: Amygdalobacter indicium (Prokaryotes > Bacteria > Clostridia > Amygdalobacter)
Projected from a reference pathway through KEGG orthologs, so not all of it need apply to this organism.
Only part of this genome's gene assignments is listed here.

## Reactions
* 1-Hydroxymethylnaphthalene => 1-Naphthaldehyde. 1-Hydroxymethylnaphthalene + NAD+ <=> 1-Naphthaldehyde + NADH + H+ (R06917, EC 1.1.1.1). Catalysed by acetaldehyde dehydrogenase / alcohol dehydrogenase: adhE (PYS61_03795).
* (2-Naphthyl)methanol => 2-Naphthaldehyde. (2-Naphthyl)methanol + NAD+ <=> 2-Naphthaldehyde + NADH + H+ (R06927, EC 1.1.1.1). Catalysed by acetaldehyde dehydrogenase / alcohol dehydrogenase: adhE.

This pathway is Naphthalene degradation - Amygdalobacter indicium.
KEGG pathway aim00626
Class: Metabolism > Xenobiotics biodegradation and metabolism
